7-cyano-7-deazaguanine biosynthesis in Methanothermobacter marburgensis str. Marburg

Class: Purine metabolism. Proteins placed by automatic annotation (unreviewed entries).

Member: 7-carboxy-7-deazaguanine synthase (EC 4.3.99.3). Genes: queE (MTBMA_c16120, D9PY93)
  6-carboxy-5,6,7,8-tetrahydropterin + H(+) = 7-carboxy-7-carbaguanine + NH4(+) [RHEA:27974]
Member: 7-cyano-7-deazaguanine synthase (EC 6.3.4.20). Genes: queC (MTBMA_c14920, D9PXX3)
  7-carboxy-7-carbaguanine + NH4(+) + 2 ATP = 7-cyano-7-carbaguanine + 2 AMP + 2 diphosphate + 2 H(+) [RHEA:27982]
